Tricarboxylic acid cycle in Longimicrobium terrae

Class: Carbohydrate metabolism. Proteins placed by automatic annotation (unreviewed entries).

Sub-pathway: isocitrate from oxaloacetate
Step 1 of 2: citrate synthase (unknown stereospecificity) (EC 2.3.3.16); citrate (Si)-synthase (EC 2.3.3.1). Genes: HNQ61_004648 (A0A841H4W5)
  oxaloacetate + acetyl-CoA + H2O = citrate + CoA + H(+) [RHEA:16845]
Step 2 of 2: aconitate hydratase (EC 4.2.1.3). Genes: HNQ61_000964 (A0A841GSJ3)
  citrate = D-threo-isocitrate [RHEA:10336]

Sub-pathway: succinate from succinyl-CoA (ligase route)
Step 1 of 1: succinate--CoA ligase (ADP-forming) (EC 6.2.1.5); succinate--CoA ligase (GDP-forming) (EC 6.2.1.4). Genes: sucC (HNQ61_002957, A0A841GZZ3), sucD (HNQ61_002956, A0A841H001)
  succinate + ATP + CoA = succinyl-CoA + ADP + phosphate [RHEA:17661]
  GTP + succinate + CoA = succinyl-CoA + GDP + phosphate [RHEA:22120]

Sub-pathway: fumarate from succinate (eukaryal route)
Step 1 of 1: succinate dehydrogenase (EC 1.3.5.1). Genes: HNQ61_000791 (A0A841GX08)
  a quinone + succinate = fumarate + a quinol [RHEA:40523]

Sub-pathway: (S)-malate from fumarate
Step 1 of 1: fumarate hydratase (EC 4.2.1.2). Genes: fumC (HNQ61_005630, A0A841H8D7)
  (S)-malate = fumarate + H2O [RHEA:12460]

Not placed at a step:
Other members. Genes: HNQ61_000323 (A0A841GN25)
